Glycine biosynthesis in Gluconacetobacter diazotrophicus PA1 5

Class: Amino-acid biosynthesis. Proteins placed by automatic annotation (unreviewed entries).

Sub-pathway: glycine from L-serine
Step 1 of 1: glycine hydroxymethyltransferase (EC 2.1.2.1). Genes: glyA (GDI3012, A9HRP5)
  (6R)-5,10-methylene-5,6,7,8-tetrahydrofolate + glycine + H2O = (6S)-5,6,7,8-tetrahydrofolate + L-serine [RHEA:15481]
